Organism: Chenopodium quinoa
Source: MapMan bin assignment (MapMan store resource 546)

Subgroup 1 (7):
aur62035067-ra, aur62042541-ra, aur62008747-ra, aur62016152-ra, aur62006766-ra, aur62000420-ra, aur62025493-ra

MapMan bin: Protein translocation > nucleus > nucleocytoplasmic transport > cargo adaptor activities
Identifier: 23.5.2.2
Parent bin: Protein translocation > nucleus > nucleocytoplasmic transport
Child terms with annotated genes: Protein translocation > nucleus > nucleocytoplasmic transport > cargo adaptor activities > cargo adaptor protein (IMP-alpha) (7)
